AMP biosynthesis via de novo pathway in Aegithalos caudatus

Class: Purine metabolism. Proteins placed by automatic annotation (unreviewed entries).

Sub-pathway: AMP from IMP
Step 2 of 2: adenylosuccinate lyase (EC 4.3.2.2). Genes: Adsl (AEGCAU_R00856, A0A850XUZ4)
  (2S)-2-[5-amino-1-(5-phospho-beta-D-ribosyl)imidazole-4-carboxamido]succinate = 5-amino-1-(5-phospho-beta-D-ribosyl)imidazole-4-carboxamide + fumarate [RHEA:23920]
  N(6)-(1,2-dicarboxyethyl)-AMP = fumarate + AMP [RHEA:16853]
